MapMan bin: Phytohormone action > signalling peptides > NCRP (non-cysteine-rich-peptide) category > IDL-peptide activity > IDA/IDL-precursor polypeptide
Species: Fragaria vesca
Database: MapMan bin assignment (PLAZA 5.0)
Identifier: 11.10.1.5.1
Parent bin: Phytohormone action > signalling peptides > NCRP (non-cysteine-rich-peptide) category > IDL-peptide activity

Genes assigned to this bin (2):
- FvH4_1g23990
- FvH4_2g14270
